(R)-pantothenate biosynthesis in Chromobacterium sinusclupearum

Class: Cofactor biosynthesis. Proteins placed by automatic annotation (unreviewed entries).

Sub-pathway: (R)-pantoate from 3-methyl-2-oxobutanoate
Step 1 of 2: 3-methyl-2-oxobutanoate hydroxymethyltransferase (EC 2.1.2.11). Genes: panB (C2134_15420, A0A2K4ML06)
  (6R)-5,10-methylene-5,6,7,8-tetrahydrofolate + 3-methyl-2-oxobutanoate + H2O = 2-dehydropantoate + (6S)-5,6,7,8-tetrahydrofolate [RHEA:11824]

Sub-pathway: beta-alanine from L-aspartate
Step 1 of 1: aspartate 1-decarboxylase (EC 4.1.1.11). Genes: panD (C2134_15410, A0A2K4ML02)
  L-aspartate + H(+) = beta-alanine + CO2 [RHEA:19497]

Sub-pathway: (R)-pantothenate from (R)-pantoate and beta-alanine
Step 1 of 1: pantoate--beta-alanine ligase (AMP-forming) (EC 6.3.2.1). Genes: panC (C2134_15415, A0A2K4ML63)
  (R)-pantoate + beta-alanine + ATP = (R)-pantothenate + AMP + diphosphate + H(+) [RHEA:10912]
